Organism: Halobacillus aidingensis. Proteins placed by automatic annotation (unreviewed entries).

Sub-pathway: UDP from UMP (UMPK route)
Step 1 of 1: UMP kinase (EC 2.7.4.22). Genes: pyrH (SAMN05421677_108124, A0A1H0MSY8), pyrH (SAMN05421677_11445, A0A1H0R2E9)
  UMP + ATP = UDP + ADP [RHEA:24400]

Sub-pathway: CTP from UDP
Step 2 of 2: CTP synthase (glutamine hydrolyzing) (EC 6.3.4.2). Genes: pyrG (SAMN05421677_13414, A0A1H0VEY8)
  UTP + L-glutamine + ATP + H2O = CTP + L-glutamate + ADP + phosphate + 2 H(+) [RHEA:26426]
  L-glutamine + H2O = L-glutamate + NH4(+) [RHEA:15889]
  UTP + NH4(+) + ATP = CTP + ADP + phosphate + 2 H(+) [RHEA:16597]

Pathway: CTP biosynthesis via de novo pathway (pyrimidine metabolism) in Halobacillus aidingensis.
